RNA processing > organelle machinery > RNA modification > C-to-U RNA editing > PPR-type RNA editing factor activities > RNA editing factor (CRR28)
Setaria viridis, MapMan bin assignment (PLAZA 5.0)

Identifier: 16.11.3.3.4.46
Parent bin: RNA processing > organelle machinery > RNA modification > C-to-U RNA editing > PPR-type RNA editing factor activities

Genes assigned to this bin (1):
- LOC117843724 (pentatricopeptide repeat-containing protein At1g59720, chloroplastic/mitochondrial)
